A KEGG organism pathway
Organism: Thermococcus guaymasensis (Prokaryotes > Archaea > Methanobacteriota > Thermococcus)
Projected from a reference pathway through KEGG orthologs, so not all of it need apply to this organism.

Reaction sequence 1 (genes listed for only part of it)
(1) Glycine + NAD+ => ADP-5-ethyl-4-methylthiazole-2-carboxylate. NAD+ + Glycine + Hydrogen sulfide <=> Nicotinamide + ADP-5-ethyl-4-methylthiazole-2-carboxylate + 3 H2O (R12026, EC 2.4.2.59). Catalysed by sulfide-dependent adenosine diphosphate thiazole synthase: X802_10050.
(2) ADP-5-ethyl-4-methylthiazole-2-carboxylate => 2-(2-Carboxy-4-methylthiazol-5-yl)ethyl phosphate. Reaction R10711. No gene is listed for this step.
(3) New starting compound: Aminoimidazole ribotide => 4-Amino-2-methyl-5-(phosphooxymethyl)pyrimidine. Aminoimidazole ribotide + S-Adenosyl-L-methionine <=> 4-Amino-2-methyl-5-(phosphooxymethyl)pyrimidine + 5'-Deoxyadenosine + L-Methionine + Formate + CO (R03472, EC 4.1.99.17). Catalysed by phosphomethylpyrimidine synthase: X802_10045.
(4) 4-Amino-2-methyl-5-(phosphooxymethyl)pyrimidine => 4-Amino-5-hydroxymethyl-2-methylpyrimidine diphosphate. ATP + 4-Amino-2-methyl-5-(phosphooxymethyl)pyrimidine <=> ADP + 4-Amino-5-hydroxymethyl-2-methylpyrimidine diphosphate (R04509, EC 2.7.4.7). Catalysed by hydroxymethylpyrimidine kinase / phosphomethylpyrimidine kinase / thiamine-phosphate diphosphorylase: X802_10055.
(5) 4-Amino-5-hydroxymethyl-2-methylpyrimidine diphosphate + 2-(2-Carboxy-4-methylthiazol-5-yl)ethyl phosphate => Thiamin monophosphate. 4-Amino-5-hydroxymethyl-2-methylpyrimidine diphosphate + 2-(2-Carboxy-4-methylthiazol-5-yl)ethyl phosphate <=> Thiamin monophosphate + Diphosphate + CO2 (R10712, EC 2.5.1.3). Catalysed by hydroxymethylpyrimidine kinase / phosphomethylpyrimidine kinase / thiamine-phosphate diphosphorylase: X802_10055.
(6) Thiamin monophosphate => Thiamin diphosphate. ATP + Thiamin monophosphate <=> ADP + Thiamin diphosphate (R00617, EC 2.7.4.16). Catalysed by thiamine-monophosphate kinase: X802_06130.

Reaction sequence 2 (genes listed for only part of it)
(1) 5-(2-Hydroxyethyl)-4-methylthiazole => 4-Methyl-5-(2-phosphooxyethyl)thiazole. Reaction R04448. No gene is listed for this step.
(2) New starting compound: 4-Amino-5-hydroxymethyl-2-methylpyrimidine => 4-Amino-2-methyl-5-(phosphooxymethyl)pyrimidine. ATP + 4-Amino-5-hydroxymethyl-2-methylpyrimidine <=> ADP + 4-Amino-2-methyl-5-(phosphooxymethyl)pyrimidine (R03471, EC 2.7.1.49). Catalysed by hydroxymethylpyrimidine kinase / phosphomethylpyrimidine kinase / thiamine-phosphate diphosphorylase: X802_10055.
(3) 4-Amino-2-methyl-5-(phosphooxymethyl)pyrimidine => 4-Amino-5-hydroxymethyl-2-methylpyrimidine diphosphate. Reaction R04509 (X802_10055), as in step 4 of reaction sequence 1.
(4) 4-Amino-5-hydroxymethyl-2-methylpyrimidine diphosphate + 4-Methyl-5-(2-phosphooxyethyl)thiazole => Thiamin monophosphate. 4-Amino-5-hydroxymethyl-2-methylpyrimidine diphosphate + 4-Methyl-5-(2-phosphooxyethyl)thiazole <=> Diphosphate + Thiamin monophosphate (R03223, EC 2.5.1.3). Catalysed by hydroxymethylpyrimidine kinase / phosphomethylpyrimidine kinase / thiamine-phosphate diphosphorylase: X802_10055.

Further reactions
  Adenylyl-[sulfur-carrier protein] => Thiocarboxy-[sulfur-carrier protein]. [Enzyme]-S-sulfanylcysteine + Adenylyl-[sulfur-carrier protein] + Reduced acceptor <=> AMP + Thiocarboxy-[sulfur-carrier protein] + [Enzyme]-cysteine + Acceptor (R07461, EC 2.8.1.4). Catalysed by tRNA uracil 4-sulfurtransferase: X802_00265, X802_00275.
  Thiamin diphosphate => Thiamin monophosphate. Thiamin diphosphate + H2O <=> Thiamin monophosphate + Orthophosphate (R00615, EC 3.6.1.15). Catalysed by nucleoside-triphosphatase: X802_00600.
  Thiamin diphosphate => Thiamin triphosphate. Thiamin diphosphate + ADP <=> Thiamin triphosphate + AMP (R11319, EC 2.7.4.3). Catalysed by adenylate kinase: X802_02495, X802_03015, X802_10410.

This pathway is Thiamine metabolism - Thermococcus guaymasensis.
KEGG pathway tgy00730
Class: Metabolism > Metabolism of cofactors and vitamins

Modules complete in this genome
  Thiamine biosynthesis, archaea, AIR (+ NAD+) => TMP/TPP (M00896)
